One subsystem of Path2Models BMID000000142220, a genome-scale metabolic model of Octadecabacter antarcticus 307: 1 reaction and 1 gene.
The model assigns no subsystems; reactions are grouped by the KEGG pathway of their KEGG reaction, so a group may be only a fragment of its pathway. Arrows are two-way because the pipeline did not curate directions.

1. (1S,2R)-1-C-(indol-3-yl)glycerol 3-phosphate D-glyceraldehyde-3-phosphate-lyase, EC 4.1.2.8, 4.2.1.20
   indole + D-glyceraldehyde 3-phosphate <-> (1S,2R)-1-C-(indol-3-yl)glycerol 3-phosphate(2-)  (intracellular)
   Genes: OAN307_c39380

Subsystem: Benzoxazinoid biosynthesis